Pathway: Pentose phosphate pathway - Brevundimonas subvibrioides
KEGG pathway bsb00030
Organism: Brevundimonas subvibrioides (Prokaryotes > Bacteria > Alphaproteobacteria > Brevundimonas)
Projected from a reference pathway through KEGG orthologs, so not all of it need apply to this organism.
Class: Metabolism > Carbohydrate metabolism

The pentose phosphate pathway is a process of glucose turnover that produces NADPH as reducing equivalents and pentoses as essential parts of nucleotides. There are two different phases in the pathway. One is irreversible oxidative phase in which glucose-6P is converted to ribulose-5P by oxidative decarboxylation, and NADPH is generated. The other is reversible non-oxidative phase in which phosphorylated sugars are interconverted to generate xylulose-5P, ribulose-5P, and ribose-5P. Phosphoribosyl pyrophosphate (PRPP) formed from ribose-5P is an activated compound used in the biosynthesis of histidine and purine/pyrimidine nucleotides. This pathway map also shows the Entner-Doudoroff pathway where 6-P-gluconate is dehydrated and then cleaved into pyruvate and glyceraldehyde-3P.

Pentose phosphate pathway, non-oxidative phase, fructose-6P => ribose-5P (module M00007, complete in this genome):
1) D-Fructose 6-phosphate + D-Glyceraldehyde 3-phosphate <=> D-Erythrose 4-phosphate + D-Xylulose 5-phosphate (R01067, EC 2.2.1.1). Catalysed by transketolase: Bresu_1291.
2) D-Erythrose 4-phosphate + D-Fructose 6-phosphate <=> Sedoheptulose 7-phosphate + D-Glyceraldehyde 3-phosphate. Sedoheptulose 7-phosphate + D-Glyceraldehyde 3-phosphate <=> D-Erythrose 4-phosphate + D-Fructose 6-phosphate (R08575, EC 2.2.1.2). Catalysed by transaldolase: Bresu_0558.
3) Sedoheptulose 7-phosphate + D-Glyceraldehyde 3-phosphate <=> D-Ribose 5-phosphate + D-Xylulose 5-phosphate (R01641, EC 2.2.1.1). Catalysed by transketolase: Bresu_1291.
4) D-Xylulose 5-phosphate <=> D-Ribulose 5-phosphate. D-Ribulose 5-phosphate <=> D-Xylulose 5-phosphate (R01529, EC 5.1.3.1). Catalysed by ribulose-phosphate 3-epimerase: Bresu_0282.
5) D-Ribulose 5-phosphate <=> D-Ribose 5-phosphate. D-Ribose 5-phosphate <=> D-Ribulose 5-phosphate (R01056, EC 5.3.1.6). Catalysed by ribose 5-phosphate isomerase A: Bresu_1569.

Entner-Doudoroff pathway, glucose-6P => glyceraldehyde-3P + pyruvate (module M00008, complete in this genome):
1) beta-D-Glucose 6-phosphate => D-Glucono-1,5-lactone 6-phosphate. beta-D-Glucose 6-phosphate + NADP+ <=> D-Glucono-1,5-lactone 6-phosphate + NADPH + H+ (R02736, EC 1.1.1.363, 1.1.1.49). Catalysed by glucose-6-phosphate 1-dehydrogenase: Bresu_1037.
2) D-Glucono-1,5-lactone 6-phosphate => 6-Phospho-D-gluconate. D-Glucono-1,5-lactone 6-phosphate + H2O <=> 6-Phospho-D-gluconate (R02035, EC 3.1.1.31). Catalysed by 6-phosphogluconolactonase: Bresu_1036.
3) 6-Phospho-D-gluconate => 2-Dehydro-3-deoxy-6-phospho-D-gluconate. 6-Phospho-D-gluconate <=> 2-Dehydro-3-deoxy-6-phospho-D-gluconate + H2O (R02036, EC 4.2.1.12). Catalysed by phosphogluconate dehydratase: Bresu_1035.
4) 2-Dehydro-3-deoxy-6-phospho-D-gluconate <=> D-Glyceraldehyde 3-phosphate + Pyruvate (R05605, EC 4.1.2.14). Catalysed by 2-dehydro-3-deoxyphosphogluconate aldolase / (4S)-4-hydroxy-2-oxoglutarate aldolase: Bresu_0855.

Pentose phosphate pathway (Pentose phosphate cycle) (module M00004, partly present):
1) beta-D-Glucose 6-phosphate => D-Glucono-1,5-lactone 6-phosphate. Reaction R02736 (Bresu_1037), as in step 1 of module M00008. Alternatively: beta-D-Glucose 6-phosphate + NAD+ <=> D-Glucono-1,5-lactone 6-phosphate + NADH + H+ (R10907, EC 1.1.1.363). Catalysed by glucose-6-phosphate 1-dehydrogenase: Bresu_1037.
2) D-Glucono-1,5-lactone 6-phosphate => 6-Phospho-D-gluconate. Reaction R02035 (Bresu_1036), as in step 2 of module M00008.
3) 6-Phospho-D-gluconate => D-Ribulose 5-phosphate. Reaction R01528 or R10221. No gene is listed for this step.
4) D-Ribulose 5-phosphate <=> D-Xylulose 5-phosphate. Reaction R01529 (Bresu_0282), as in step 4 of module M00007.
5) From the product of step 3: D-Ribulose 5-phosphate <=> D-Ribose 5-phosphate. Reaction R01056 (Bresu_1569), as in step 5 of module M00007.
6) D-Ribose 5-phosphate + D-Xylulose 5-phosphate <=> Sedoheptulose 7-phosphate + D-Glyceraldehyde 3-phosphate. Reaction R01641 (Bresu_1291), as in step 3 of module M00007.
7) Sedoheptulose 7-phosphate + D-Glyceraldehyde 3-phosphate <=> D-Erythrose 4-phosphate + D-Fructose 6-phosphate. Reaction R08575 (Bresu_0558), as in step 2 of module M00007.
8) D-Erythrose 4-phosphate + D-Xylulose 5-phosphate <=> D-Fructose 6-phosphate + D-Glyceraldehyde 3-phosphate. Reaction R01067 (Bresu_1291), as in step 1 of module M00007.
9) D-Fructose 6-phosphate <=> alpha-D-Glucose 6-phosphate. alpha-D-Glucose 6-phosphate <=> D-Fructose 6-phosphate (R13199, EC 5.3.1.9). Catalysed by glucose-6-phosphate isomerase: Bresu_0193.
10) alpha-D-Glucose 6-phosphate <=> beta-D-Glucose 6-phosphate (R02739, EC 5.3.1.9). Catalysed by glucose-6-phosphate isomerase: Bresu_0193.

Further reactions:
D-Fructose 1,6-bisphosphate <=> D-Glyceraldehyde 3-phosphate. D-Fructose 1,6-bisphosphate <=> Glycerone phosphate + D-Glyceraldehyde 3-phosphate (R01068, EC 4.1.2.13). Catalysed by fructose-bisphosphate aldolase, class II: Bresu_1281.
D-Ribose 5-phosphate <=> 5-Phospho-alpha-D-ribose 1-diphosphate. ATP + D-Ribose 5-phosphate <=> AMP + 5-Phospho-alpha-D-ribose 1-diphosphate (R01049, EC 2.7.6.1). Catalysed by ribose-phosphate pyrophosphokinase: Bresu_2663.
2-Dehydro-3-deoxy-D-gluconate => 2-Dehydro-3-deoxy-6-phospho-D-gluconate. ATP + 2-Dehydro-3-deoxy-D-gluconate <=> ADP + 2-Dehydro-3-deoxy-6-phospho-D-gluconate (R01541, EC 2.7.1.45). Catalysed by 2-dehydro-3-deoxygluconokinase: Bresu_3168.
D-Fructose 1,6-bisphosphate => D-Fructose 6-phosphate. D-Fructose 1,6-bisphosphate + H2O <=> D-Fructose 6-phosphate + Orthophosphate (R00762, EC 3.1.3.11). Catalysed by fructose-1,6-bisphosphatase II / sedoheptulose-1,7-bisphosphatase: Bresu_1911.
alpha-D-Glucose 6-phosphate <=> beta-D-Fructose 6-phosphate (R02740, EC 5.3.1.9). Catalysed by glucose-6-phosphate isomerase: Bresu_0193.
D-Ribose <=> D-Ribose 5-phosphate. ATP + D-Ribose <=> ADP + D-Ribose 5-phosphate (R01051, EC 2.7.1.15). Catalysed by ribokinase: Bresu_3198.
alpha-D-Ribose 1-phosphate <=> D-Ribose 5-phosphate (R01057, EC 5.4.2.2). Catalysed by phosphomannomutase / phosphoglucomutase: Bresu_0273.
Deoxyribose <=> 2-Deoxy-D-ribose 5-phosphate. 2-Deoxy-D-ribose 5-phosphate + ADP <=> Deoxyribose + ATP (R02750, EC 2.7.1.15). Catalysed by ribokinase: Bresu_3198.

Modules complete in this genome:
PRPP biosynthesis, ribose-5P => PRPP (M00005)
Pentose phosphate pathway, non-oxidative phase, fructose-6P => ribose-5P (M00007)
Entner-Doudoroff pathway, glucose-6P => glyceraldehyde-3P + pyruvate (M00008)
